MapMan bin: RNA processing > pre-mRNA splicing > spliceosome assembly and disassembly > Intron-Lariat Spliceosome (ILS) complex > component STIPL
Species: Tripterygium wilfordii
Database: MapMan bin assignment (PLAZA 5.0)
Identifier: 16.2.7.3.2
Parent bin: RNA processing > pre-mRNA splicing > spliceosome assembly and disassembly > Intron-Lariat Spliceosome (ILS) complex

Genes assigned to this bin (1):
- TWI38G1169
